Organism: Glycine max
Source: MapMan bin assignment (MapMan store resource 533)

Genes assigned to this bin (1):
- LOC100817126 (pentatricopeptide repeat-containing protein At2g03880, mitochondrial)

MapMan bin: RNA processing > organelle machinery > RNA modification > C-to-U RNA editing > PPR-type RNA editing factor activities > RNA editing factor (MEF100)
Identifier: 16.6.2.2.4.65
Parent bin: RNA processing > organelle machinery > RNA modification > C-to-U RNA editing > PPR-type RNA editing factor activities
